Organism: Oryza rufipogon
Source: PlantRegMap (part 5 of 8)
Method: promoter scan with the factor's binding motif, no further support

Genes with the motif in their promoter, continued:
ORUFI05G18730 ORUFI05G18740 ORUFI05G18750 ORUFI05G18780 ORUFI05G18790 ORUFI05G18800 ORUFI05G18810 ORUFI05G18880 ORUFI05G18950 ORUFI05G18960 ORUFI05G18970 ORUFI05G19000 ORUFI05G19030 ORUFI05G19050 ORUFI05G19070 ORUFI05G19080 ORUFI05G19100 ORUFI05G19140 ORUFI05G19180 ORUFI05G19190 ORUFI05G19210 ORUFI05G19230 ORUFI05G19280 ORUFI05G19290 ORUFI05G19320
ORUFI05G19330 ORUFI05G19340 ORUFI05G19360 ORUFI05G19370 ORUFI05G19380 ORUFI05G19390 ORUFI05G19410 ORUFI05G19420 ORUFI05G19430 ORUFI05G19460 ORUFI05G19500 ORUFI05G19520 ORUFI05G19560 ORUFI05G19590 ORUFI05G19610 ORUFI05G19630 ORUFI05G19640 ORUFI05G19670 ORUFI05G19680 ORUFI05G19690 ORUFI05G19750 ORUFI05G19770 ORUFI05G19790 ORUFI05G19800 ORUFI05G19820
ORUFI05G19840 ORUFI05G19850 ORUFI05G19860 ORUFI05G19870 ORUFI05G19880 ORUFI05G19890 ORUFI05G19900 ORUFI05G19940 ORUFI05G19970 ORUFI05G19980 ORUFI05G19990 ORUFI05G20020 ORUFI05G20030 ORUFI05G20060 ORUFI05G20070 ORUFI05G20090 ORUFI05G20100 ORUFI05G20130 ORUFI05G20150 ORUFI05G20180 ORUFI05G20190 ORUFI05G20200 ORUFI05G20210 ORUFI05G20240 ORUFI05G20260
ORUFI05G20270 ORUFI05G20280 ORUFI05G20300 ORUFI05G20310 ORUFI05G20330 ORUFI05G20360 ORUFI05G20370 ORUFI05G20390 ORUFI05G20400 ORUFI05G20410 ORUFI05G20420 ORUFI05G20430 ORUFI05G20440 ORUFI05G20460 ORUFI05G20500 ORUFI05G20520 ORUFI05G20540 ORUFI05G20550 ORUFI05G20560 ORUFI05G20570 ORUFI05G20600 ORUFI05G20610 ORUFI05G20620 ORUFI05G20640 ORUFI05G20650
ORUFI05G20680 ORUFI05G20720 ORUFI05G20730 ORUFI05G20750 ORUFI05G20760 ORUFI05G20770 ORUFI05G20800 ORUFI05G20830 ORUFI05G20850 ORUFI05G20890 ORUFI05G20900 ORUFI05G20920 ORUFI05G20960 ORUFI05G20970 ORUFI05G21000 ORUFI05G21010 ORUFI05G21050 ORUFI05G21060 ORUFI05G21070 ORUFI05G21080 ORUFI05G21090 ORUFI05G21110 ORUFI05G21120 ORUFI05G21130 ORUFI05G21140
ORUFI05G21170 ORUFI05G21190 ORUFI05G21200 ORUFI05G21240 ORUFI05G21300 ORUFI05G21310 ORUFI05G21380 ORUFI05G21390 ORUFI05G21410 ORUFI05G21420 ORUFI05G21430 ORUFI05G21440 ORUFI05G21470 ORUFI05G21490 ORUFI05G21500 ORUFI05G21510 ORUFI05G21520 ORUFI05G21530 ORUFI05G21550 ORUFI05G21580 ORUFI05G21590 ORUFI05G21630 ORUFI05G21640 ORUFI05G21670 ORUFI05G21710
ORUFI05G21720 ORUFI05G21790 ORUFI05G21800 ORUFI05G21820 ORUFI05G21830 ORUFI05G21840 ORUFI05G21880 ORUFI05G21890 ORUFI05G21900 ORUFI05G21950 ORUFI05G21960 ORUFI05G22000 ORUFI05G22010 ORUFI05G22020 ORUFI05G22030 ORUFI05G22040 ORUFI05G22050 ORUFI05G22080 ORUFI05G22090 ORUFI05G22140 ORUFI05G22150 ORUFI05G22200 ORUFI05G22240 ORUFI05G22270 ORUFI05G22310
ORUFI05G22320 ORUFI05G22350 ORUFI05G22360 ORUFI05G22410 ORUFI05G22420 ORUFI05G22430 ORUFI05G22450 ORUFI05G22460 ORUFI05G22470 ORUFI05G22520 ORUFI05G22540 ORUFI05G22550 ORUFI05G22560 ORUFI05G22590 ORUFI05G22630 ORUFI05G22640 ORUFI05G22650 ORUFI05G22680 ORUFI05G22710 ORUFI05G22730 ORUFI05G22750 ORUFI05G22790 ORUFI05G22810 ORUFI05G22830 ORUFI05G22840
ORUFI05G22850 ORUFI05G22860 ORUFI05G22870 ORUFI05G22890 ORUFI05G22900 ORUFI05G22930 ORUFI05G22950 ORUFI05G23030 ORUFI05G23050 ORUFI05G23060 ORUFI05G23070 ORUFI05G23080 ORUFI05G23090 ORUFI05G23100 ORUFI05G23110 ORUFI05G23140 ORUFI05G23180 ORUFI05G23230 ORUFI05G23240 ORUFI05G23250 ORUFI05G23260 ORUFI05G23270 ORUFI05G23310 ORUFI05G23370 ORUFI05G23420
ORUFI05G23430 ORUFI05G23450 ORUFI05G23480 ORUFI05G23490 ORUFI05G23500 ORUFI05G23540 ORUFI05G23550 ORUFI05G23560 ORUFI05G23610 ORUFI05G23640 ORUFI05G23670 ORUFI05G23680 ORUFI05G23700 ORUFI05G23710 ORUFI05G23770 ORUFI05G23790 ORUFI05G23810 ORUFI05G23840 ORUFI05G23850 ORUFI05G23870 ORUFI05G23880 ORUFI05G23900 ORUFI05G23950 ORUFI05G23960 ORUFI05G23970
ORUFI05G24000 ORUFI05G24040 ORUFI05G24050 ORUFI05G24090 ORUFI05G24120 ORUFI05G24130 ORUFI05G24140 ORUFI05G24190 ORUFI05G24220 ORUFI05G24240 ORUFI05G24250 ORUFI05G24260 ORUFI05G24330 ORUFI05G24340 ORUFI05G24350 ORUFI05G24360 ORUFI05G24370 ORUFI05G24380 ORUFI05G24400 ORUFI05G24440 ORUFI05G24450 ORUFI05G24470 ORUFI05G24480 ORUFI05G24510 ORUFI05G24530
ORUFI05G24540 ORUFI05G24560 ORUFI05G24570 ORUFI05G24580 ORUFI05G24610 ORUFI05G24670 ORUFI05G24680 ORUFI05G24690 ORUFI05G24720 ORUFI05G24730 ORUFI05G24740 ORUFI05G24750 ORUFI05G24780 ORUFI05G24810 ORUFI05G24840 ORUFI05G24850 ORUFI05G24880 ORUFI05G24890 ORUFI05G24900 ORUFI05G24950 ORUFI05G24970 ORUFI05G25020 ORUFI05G25030 ORUFI05G25050 ORUFI05G25060
ORUFI05G25090 ORUFI05G25130 ORUFI05G25140 ORUFI05G25150 ORUFI05G25170 ORUFI05G25180 ORUFI05G25230 ORUFI05G25240 ORUFI05G25250 ORUFI05G25270 ORUFI05G25280 ORUFI05G25290 ORUFI05G25300 ORUFI05G25330 ORUFI05G25340 ORUFI05G25350 ORUFI05G25380 ORUFI05G25420 ORUFI05G25430 ORUFI05G25450 ORUFI05G25460 ORUFI05G25500 ORUFI05G25510 ORUFI05G25520 ORUFI05G25550
ORUFI05G25570 ORUFI05G25580 ORUFI05G25670 ORUFI05G25680 ORUFI05G25700 ORUFI05G25720 ORUFI05G25730 ORUFI05G25770 ORUFI05G25780 ORUFI05G25790 ORUFI05G25800 ORUFI05G25830 ORUFI05G25860 ORUFI05G25910 ORUFI05G25930 ORUFI05G25940 ORUFI05G25970 ORUFI05G25990 ORUFI05G26010 ORUFI05G26020 ORUFI05G26070 ORUFI05G26100 ORUFI05G26110 ORUFI05G26130 ORUFI05G26160
ORUFI05G26180 ORUFI05G26210 ORUFI05G26240 ORUFI05G26270 ORUFI05G26280 ORUFI05G26290 ORUFI05G26360 ORUFI05G26370 ORUFI05G26380 ORUFI05G26440 ORUFI05G26450 ORUFI05G26460 ORUFI05G26470 ORUFI05G26490 ORUFI05G26500 ORUFI05G26510 ORUFI05G26530 ORUFI05G26540 ORUFI05G26550 ORUFI05G26560 ORUFI05G26580 ORUFI05G26590 ORUFI05G26600 ORUFI05G26610 ORUFI05G26640
ORUFI05G26660 ORUFI05G26690 ORUFI05G26700 ORUFI05G26710 ORUFI05G26720 ORUFI05G26730 ORUFI05G26740 ORUFI05G26750 ORUFI05G26790 ORUFI05G26810 ORUFI05G26840 ORUFI05G26850 ORUFI05G26860 ORUFI05G26890 ORUFI05G26910 ORUFI05G26930 ORUFI05G26950 ORUFI05G26960 ORUFI05G26980 ORUFI05G27000 ORUFI05G27040 ORUFI05G27050 ORUFI05G27060 ORUFI05G27110 ORUFI05G27120
ORUFI05G27130 ORUFI05G27140 ORUFI05G27170 ORUFI05G27180 ORUFI05G27190 ORUFI05G27230 ORUFI05G27250 ORUFI05G27280 ORUFI05G27320 ORUFI05G27330 ORUFI05G27340 ORUFI05G27370 ORUFI05G27390 ORUFI05G27410 ORUFI05G27430 ORUFI05G27440 ORUFI05G27450 ORUFI05G27490 ORUFI05G27510 ORUFI05G27540 ORUFI05G27560 ORUFI05G27570 ORUFI05G27630 ORUFI05G27640 ORUFI05G27650
ORUFI05G27660 ORUFI05G27680 ORUFI05G27690 ORUFI05G27700 ORUFI05G27710 ORUFI05G27720 ORUFI05G27730 ORUFI05G27740 ORUFI05G27810 ORUFI05G27830 ORUFI05G27840 ORUFI05G27850 ORUFI05G27860 ORUFI05G27870 ORUFI05G27890 ORUFI05G27900 ORUFI05G27920 ORUFI05G27940 ORUFI05G27950 ORUFI05G27980 ORUFI05G27990 ORUFI05G28000 ORUFI05G28010 ORUFI05G28050 ORUFI05G28060
ORUFI05G28080 ORUFI05G28090 ORUFI05G28100 ORUFI05G28110 ORUFI05G28120 ORUFI05G28130 ORUFI05G28190 ORUFI05G28220 ORUFI05G28240 ORUFI05G28260 ORUFI05G28340 ORUFI05G28350 ORUFI05G28360 ORUFI05G28380 ORUFI05G28400 ORUFI05G28440 ORUFI05G28450 ORUFI05G28460 ORUFI05G28480 ORUFI05G28490 ORUFI05G28510 ORUFI05G28520 ORUFI05G28540 ORUFI05G28570 ORUFI05G28580
ORUFI05G28590 ORUFI05G28600 ORUFI05G28610 ORUFI05G28620 ORUFI05G28640 ORUFI05G28660 ORUFI05G28680 ORUFI05G28690 ORUFI05G28750 ORUFI05G28760 ORUFI05G28780 ORUFI05G28800 ORUFI05G28810 ORUFI05G28820 ORUFI05G28840 ORUFI05G28850 ORUFI05G28860 ORUFI05G28870 ORUFI05G28900 ORUFI05G28920 ORUFI05G28960 ORUFI05G28990 ORUFI05G29030 ORUFI05G29040 ORUFI05G29050
ORUFI05G29080 ORUFI05G29090 ORUFI05G29110 ORUFI05G29120 ORUFI05G29140 ORUFI05G29150 ORUFI05G29200 ORUFI05G29230 ORUFI05G29270 ORUFI05G29310 ORUFI05G29330 ORUFI05G29360 ORUFI05G29370 ORUFI05G29390 ORUFI05G29400 ORUFI05G29410 ORUFI05G29430 ORUFI05G29480 ORUFI05G29490 ORUFI05G29500 ORUFI05G29510 ORUFI05G29520 ORUFI05G29540 ORUFI05G29560 ORUFI05G29600
ORUFI05G29620 ORUFI05G29630 ORUFI05G29650 ORUFI05G29660 ORUFI05G29680 ORUFI05G29720 ORUFI05G29760 ORUFI05G29810 ORUFI05G29830 ORUFI05G29850 ORUFI05G29870 ORUFI05G29890 ORUFI05G29920 ORUFI05G29930 ORUFI05G29940 ORUFI05G29960 ORUFI05G29970 ORUFI05G29990 ORUFI05G30000 ORUFI05G30020 ORUFI05G30030 ORUFI05G30050 ORUFI05G30080 ORUFI05G30090 ORUFI05G30120
ORUFI05G30140 ORUFI05G30170 ORUFI05G30200 ORUFI05G30220 ORUFI05G30230 ORUFI05G30240 ORUFI05G30250 ORUFI05G30260 ORUFI05G30270 ORUFI05G30280 ORUFI05G30290 ORUFI05G30310 ORUFI05G30340 ORUFI06G00020 ORUFI06G00030 ORUFI06G00040 ORUFI06G00050 ORUFI06G00110 ORUFI06G00170 ORUFI06G00200 ORUFI06G00230 ORUFI06G00260 ORUFI06G00310 ORUFI06G00320 ORUFI06G00330
ORUFI06G00480 ORUFI06G00520 ORUFI06G00530 ORUFI06G00540 ORUFI06G00560 ORUFI06G00590 ORUFI06G00610 ORUFI06G00660 ORUFI06G00680 ORUFI06G00700 ORUFI06G00730 ORUFI06G00750 ORUFI06G00760 ORUFI06G00800 ORUFI06G00820 ORUFI06G00830 ORUFI06G00860 ORUFI06G00870 ORUFI06G00880 ORUFI06G00900 ORUFI06G00930 ORUFI06G00960 ORUFI06G00970 ORUFI06G00980 ORUFI06G00990
ORUFI06G01010 ORUFI06G01020 ORUFI06G01030 ORUFI06G01040 ORUFI06G01080 ORUFI06G01110 ORUFI06G01120 ORUFI06G01150 ORUFI06G01160 ORUFI06G01180 ORUFI06G01200 ORUFI06G01220 ORUFI06G01250 ORUFI06G01290 ORUFI06G01320 ORUFI06G01330 ORUFI06G01360 ORUFI06G01380 ORUFI06G01410 ORUFI06G01430 ORUFI06G01500 ORUFI06G01510 ORUFI06G01540 ORUFI06G01550 ORUFI06G01560
ORUFI06G01590 ORUFI06G01600 ORUFI06G01640 ORUFI06G01650 ORUFI06G01660 ORUFI06G01690 ORUFI06G01700 ORUFI06G01730 ORUFI06G01740 ORUFI06G01760 ORUFI06G01770 ORUFI06G01780 ORUFI06G01790 ORUFI06G01840 ORUFI06G01850 ORUFI06G01880 ORUFI06G01910 ORUFI06G01930 ORUFI06G01970 ORUFI06G01990 ORUFI06G02010 ORUFI06G02050 ORUFI06G02060 ORUFI06G02080 ORUFI06G02090
ORUFI06G02110 ORUFI06G02120 ORUFI06G02130 ORUFI06G02170 ORUFI06G02210 ORUFI06G02240 ORUFI06G02250 ORUFI06G02260 ORUFI06G02270 ORUFI06G02290 ORUFI06G02310 ORUFI06G02340 ORUFI06G02350 ORUFI06G02360 ORUFI06G02370 ORUFI06G02380 ORUFI06G02390 ORUFI06G02410 ORUFI06G02430 ORUFI06G02440 ORUFI06G02450 ORUFI06G02460 ORUFI06G02470 ORUFI06G02510 ORUFI06G02530
ORUFI06G02590 ORUFI06G02600 ORUFI06G02610 ORUFI06G02620 ORUFI06G02660 ORUFI06G02740 ORUFI06G02760 ORUFI06G02770 ORUFI06G02790 ORUFI06G02830 ORUFI06G02860 ORUFI06G02870 ORUFI06G02900 ORUFI06G02930 ORUFI06G02940 ORUFI06G02950 ORUFI06G02960 ORUFI06G02970 ORUFI06G02990 ORUFI06G03010 ORUFI06G03020 ORUFI06G03040 ORUFI06G03060 ORUFI06G03150 ORUFI06G03160
ORUFI06G03170 ORUFI06G03180 ORUFI06G03220 ORUFI06G03240 ORUFI06G03270 ORUFI06G03280 ORUFI06G03290 ORUFI06G03300 ORUFI06G03330 ORUFI06G03340 ORUFI06G03350 ORUFI06G03360 ORUFI06G03390 ORUFI06G03400 ORUFI06G03430 ORUFI06G03440 ORUFI06G03490 ORUFI06G03500 ORUFI06G03510 ORUFI06G03520 ORUFI06G03580 ORUFI06G03590 ORUFI06G03600 ORUFI06G03610 ORUFI06G03620
ORUFI06G03640 ORUFI06G03660 ORUFI06G03670 ORUFI06G03680 ORUFI06G03700 ORUFI06G03710 ORUFI06G03720 ORUFI06G03770 ORUFI06G03780 ORUFI06G03810 ORUFI06G03820 ORUFI06G03840 ORUFI06G03860 ORUFI06G03900 ORUFI06G03940 ORUFI06G03950 ORUFI06G03980 ORUFI06G03990 ORUFI06G04000 ORUFI06G04020 ORUFI06G04030 ORUFI06G04040 ORUFI06G04060 ORUFI06G04110 ORUFI06G04120
ORUFI06G04130 ORUFI06G04140 ORUFI06G04160 ORUFI06G04170 ORUFI06G04210 ORUFI06G04240 ORUFI06G04260 ORUFI06G04300 ORUFI06G04310 ORUFI06G04340 ORUFI06G04420 ORUFI06G04430 ORUFI06G04440 ORUFI06G04460 ORUFI06G04480 ORUFI06G04490 ORUFI06G04510 ORUFI06G04520 ORUFI06G04530 ORUFI06G04540 ORUFI06G04570 ORUFI06G04590 ORUFI06G04620 ORUFI06G04680 ORUFI06G04720
ORUFI06G04750 ORUFI06G04760 ORUFI06G04770 ORUFI06G04780 ORUFI06G04790 ORUFI06G04800 ORUFI06G04820 ORUFI06G04830 ORUFI06G04840 ORUFI06G04870 ORUFI06G04880 ORUFI06G04890 ORUFI06G04920 ORUFI06G04930 ORUFI06G04960 ORUFI06G04980 ORUFI06G04990 ORUFI06G05030 ORUFI06G05050 ORUFI06G05070 ORUFI06G05090 ORUFI06G05110 ORUFI06G05120 ORUFI06G05130 ORUFI06G05160
ORUFI06G05190 ORUFI06G05200 ORUFI06G05220 ORUFI06G05260 ORUFI06G05270 ORUFI06G05290 ORUFI06G05300 ORUFI06G05320 ORUFI06G05330 ORUFI06G05340 ORUFI06G05360 ORUFI06G05370 ORUFI06G05380 ORUFI06G05440 ORUFI06G05450 ORUFI06G05470 ORUFI06G05520 ORUFI06G05540 ORUFI06G05560 ORUFI06G05580 ORUFI06G05590 ORUFI06G05610 ORUFI06G05630 ORUFI06G05640 ORUFI06G05670
ORUFI06G05710 ORUFI06G05720 ORUFI06G05730 ORUFI06G05760 ORUFI06G05780 ORUFI06G05790 ORUFI06G05800 ORUFI06G05810 ORUFI06G05840 ORUFI06G05850 ORUFI06G05860 ORUFI06G05870 ORUFI06G05880 ORUFI06G05920 ORUFI06G05930 ORUFI06G05940 ORUFI06G05960 ORUFI06G05970 ORUFI06G05990 ORUFI06G06000 ORUFI06G06010 ORUFI06G06030 ORUFI06G06040 ORUFI06G06090 ORUFI06G06170
ORUFI06G06190 ORUFI06G06260 ORUFI06G06280 ORUFI06G06290 ORUFI06G06320 ORUFI06G06360 ORUFI06G06370 ORUFI06G06400 ORUFI06G06410 ORUFI06G06420 ORUFI06G06440 ORUFI06G06450 ORUFI06G06510 ORUFI06G06520 ORUFI06G06530 ORUFI06G06560 ORUFI06G06580 ORUFI06G06600 ORUFI06G06610 ORUFI06G06620 ORUFI06G06630 ORUFI06G06640 ORUFI06G06700 ORUFI06G06730 ORUFI06G06760
ORUFI06G06780 ORUFI06G06800 ORUFI06G06820 ORUFI06G06830 ORUFI06G06850 ORUFI06G06890 ORUFI06G06910 ORUFI06G06920 ORUFI06G06930 ORUFI06G06940 ORUFI06G06960 ORUFI06G06970 ORUFI06G07000 ORUFI06G07020 ORUFI06G07030 ORUFI06G07070 ORUFI06G07090 ORUFI06G07130 ORUFI06G07160 ORUFI06G07170 ORUFI06G07190 ORUFI06G07230 ORUFI06G07240 ORUFI06G07250 ORUFI06G07260
ORUFI06G07270 ORUFI06G07300 ORUFI06G07320 ORUFI06G07330 ORUFI06G07340 ORUFI06G07360 ORUFI06G07380 ORUFI06G07390 ORUFI06G07400 ORUFI06G07420 ORUFI06G07430 ORUFI06G07440 ORUFI06G07470 ORUFI06G07490 ORUFI06G07510 ORUFI06G07520 ORUFI06G07550 ORUFI06G07560 ORUFI06G07570 ORUFI06G07580 ORUFI06G07590 ORUFI06G07600 ORUFI06G07610 ORUFI06G07640 ORUFI06G07650
ORUFI06G07660 ORUFI06G07670 ORUFI06G07700 ORUFI06G07720 ORUFI06G07730 ORUFI06G07760 ORUFI06G07810 ORUFI06G07830 ORUFI06G07840 ORUFI06G07870 ORUFI06G07880 ORUFI06G07910 ORUFI06G07930 ORUFI06G07960 ORUFI06G07970 ORUFI06G07980 ORUFI06G07990 ORUFI06G08000 ORUFI06G08020 ORUFI06G08030 ORUFI06G08040 ORUFI06G08060 ORUFI06G08080 ORUFI06G08090 ORUFI06G08110
ORUFI06G08120 ORUFI06G08130 ORUFI06G08140 ORUFI06G08180 ORUFI06G08200 ORUFI06G08210 ORUFI06G08240 ORUFI06G08250 ORUFI06G08260 ORUFI06G08270 ORUFI06G08300 ORUFI06G08320 ORUFI06G08330 ORUFI06G08340 ORUFI06G08360 ORUFI06G08370 ORUFI06G08380 ORUFI06G08400 ORUFI06G08430 ORUFI06G08440 ORUFI06G08450 ORUFI06G08480 ORUFI06G08490 ORUFI06G08530 ORUFI06G08580
ORUFI06G08600 ORUFI06G08620 ORUFI06G08700 ORUFI06G08720 ORUFI06G08740 ORUFI06G08760 ORUFI06G08780 ORUFI06G08790 ORUFI06G08840 ORUFI06G08860 ORUFI06G08900 ORUFI06G08910 ORUFI06G08930 ORUFI06G08990 ORUFI06G09000 ORUFI06G09010 ORUFI06G09030 ORUFI06G09060 ORUFI06G09070 ORUFI06G09140 ORUFI06G09160 ORUFI06G09190 ORUFI06G09270 ORUFI06G09440 ORUFI06G09450
ORUFI06G09470 ORUFI06G09480 ORUFI06G09500 ORUFI06G09520 ORUFI06G09540 ORUFI06G09570 ORUFI06G09580 ORUFI06G09600 ORUFI06G09610 ORUFI06G09630 ORUFI06G09640 ORUFI06G09660 ORUFI06G09680 ORUFI06G09690 ORUFI06G09700 ORUFI06G09720 ORUFI06G09740 ORUFI06G09760 ORUFI06G09770 ORUFI06G09780 ORUFI06G09790 ORUFI06G09800 ORUFI06G09810 ORUFI06G09820 ORUFI06G09830
ORUFI06G09840 ORUFI06G09850 ORUFI06G09860 ORUFI06G09900 ORUFI06G09910 ORUFI06G09920 ORUFI06G09930 ORUFI06G09980 ORUFI06G09990 ORUFI06G10000 ORUFI06G10030 ORUFI06G10040 ORUFI06G10050 ORUFI06G10060 ORUFI06G10070 ORUFI06G10080 ORUFI06G10110 ORUFI06G10130 ORUFI06G10140 ORUFI06G10170 ORUFI06G10180 ORUFI06G10190 ORUFI06G10230 ORUFI06G10240 ORUFI06G10300
ORUFI06G10310 ORUFI06G10320 ORUFI06G10360 ORUFI06G10370 ORUFI06G10400 ORUFI06G10440 ORUFI06G10460 ORUFI06G10510 ORUFI06G10530 ORUFI06G10550 ORUFI06G10570 ORUFI06G10580 ORUFI06G10590 ORUFI06G10610 ORUFI06G10660 ORUFI06G10670 ORUFI06G10680 ORUFI06G10690 ORUFI06G10710 ORUFI06G10730 ORUFI06G10740 ORUFI06G10750 ORUFI06G10770 ORUFI06G10830 ORUFI06G10840
ORUFI06G10860 ORUFI06G10870 ORUFI06G10880 ORUFI06G10900 ORUFI06G10940 ORUFI06G10950 ORUFI06G10960 ORUFI06G10990 ORUFI06G11000 ORUFI06G11010 ORUFI06G11030 ORUFI06G11060 ORUFI06G11070 ORUFI06G11120 ORUFI06G11130 ORUFI06G11180 ORUFI06G11190 ORUFI06G11220 ORUFI06G11230 ORUFI06G11260 ORUFI06G11270 ORUFI06G11290 ORUFI06G11370 ORUFI06G11380 ORUFI06G11400
ORUFI06G11410 ORUFI06G11430 ORUFI06G11500 ORUFI06G11510 ORUFI06G11520 ORUFI06G11550 ORUFI06G11560 ORUFI06G11570 ORUFI06G11600 ORUFI06G11620 ORUFI06G11630 ORUFI06G11640 ORUFI06G11670 ORUFI06G11710 ORUFI06G11720 ORUFI06G11730 ORUFI06G11760 ORUFI06G11780 ORUFI06G11790 ORUFI06G11810 ORUFI06G11880 ORUFI06G11890 ORUFI06G11910 ORUFI06G11950 ORUFI06G11960
ORUFI06G12030 ORUFI06G12050 ORUFI06G12130 ORUFI06G12190 ORUFI06G12230 ORUFI06G12260 ORUFI06G12270 ORUFI06G12290 ORUFI06G12300 ORUFI06G12320 ORUFI06G12360 ORUFI06G12370 ORUFI06G12380 ORUFI06G12390 ORUFI06G12420 ORUFI06G12440 ORUFI06G12450 ORUFI06G12460 ORUFI06G12480 ORUFI06G12490 ORUFI06G12500 ORUFI06G12550 ORUFI06G12560 ORUFI06G12570 ORUFI06G12580
ORUFI06G12660 ORUFI06G12670 ORUFI06G12700 ORUFI06G12730 ORUFI06G12760 ORUFI06G12790 ORUFI06G12800 ORUFI06G12850 ORUFI06G12880 ORUFI06G12910 ORUFI06G12970 ORUFI06G12980 ORUFI06G12990 ORUFI06G13000 ORUFI06G13080 ORUFI06G13090 ORUFI06G13200 ORUFI06G13210 ORUFI06G13220 ORUFI06G13260 ORUFI06G13380 ORUFI06G13390 ORUFI06G13400 ORUFI06G13420 ORUFI06G13440
ORUFI06G13450 ORUFI06G13460 ORUFI06G13470 ORUFI06G13480 ORUFI06G13490 ORUFI06G13510 ORUFI06G13520 ORUFI06G13560 ORUFI06G13570 ORUFI06G13590 ORUFI06G13640 ORUFI06G13650 ORUFI06G13680 ORUFI06G13690 ORUFI06G13710 ORUFI06G13750 ORUFI06G13770 ORUFI06G13800 ORUFI06G13820 ORUFI06G13830 ORUFI06G13870 ORUFI06G13890 ORUFI06G13900 ORUFI06G13910 ORUFI06G13920
ORUFI06G13950 ORUFI06G13970 ORUFI06G13990 ORUFI06G14020 ORUFI06G14030 ORUFI06G14060 ORUFI06G14110 ORUFI06G14120 ORUFI06G14140 ORUFI06G14150 ORUFI06G14170 ORUFI06G14190 ORUFI06G14210 ORUFI06G14220 ORUFI06G14260 ORUFI06G14280 ORUFI06G14290 ORUFI06G14300 ORUFI06G14310 ORUFI06G14350 ORUFI06G14390 ORUFI06G14400 ORUFI06G14430 ORUFI06G14440 ORUFI06G14480
ORUFI06G14490 ORUFI06G14500 ORUFI06G14540 ORUFI06G14560 ORUFI06G14580 ORUFI06G14590 ORUFI06G14600 ORUFI06G14630 ORUFI06G14700 ORUFI06G14710 ORUFI06G14750 ORUFI06G14780 ORUFI06G14810 ORUFI06G14840 ORUFI06G14870 ORUFI06G14890 ORUFI06G14910 ORUFI06G14920 ORUFI06G15050 ORUFI06G15080 ORUFI06G15110 ORUFI06G15130 ORUFI06G15140 ORUFI06G15180 ORUFI06G15220
ORUFI06G15230 ORUFI06G15240 ORUFI06G15270 ORUFI06G15300 ORUFI06G15310 ORUFI06G15330 ORUFI06G15420 ORUFI06G15450 ORUFI06G15470 ORUFI06G15540 ORUFI06G15550 ORUFI06G15570 ORUFI06G15590 ORUFI06G15630 ORUFI06G15640 ORUFI06G15720 ORUFI06G15770 ORUFI06G15800 ORUFI06G15810 ORUFI06G15880 ORUFI06G15900 ORUFI06G15940 ORUFI06G15970 ORUFI06G16000 ORUFI06G16010
ORUFI06G16030 ORUFI06G16040 ORUFI06G16060 ORUFI06G16070 ORUFI06G16100 ORUFI06G16130 ORUFI06G16150 ORUFI06G16170 ORUFI06G16180 ORUFI06G16210 ORUFI06G16220 ORUFI06G16310 ORUFI06G16320 ORUFI06G16340 ORUFI06G16380 ORUFI06G16390 ORUFI06G16400 ORUFI06G16430 ORUFI06G16470 ORUFI06G16510 ORUFI06G16540 ORUFI06G16550 ORUFI06G16600 ORUFI06G16620 ORUFI06G16640
ORUFI06G16650 ORUFI06G16740 ORUFI06G16750 ORUFI06G16760 ORUFI06G16770 ORUFI06G16820 ORUFI06G16830 ORUFI06G16890 ORUFI06G16940 ORUFI06G16960 ORUFI06G16970 ORUFI06G16980 ORUFI06G16990 ORUFI06G17040 ORUFI06G17080 ORUFI06G17110 ORUFI06G17190 ORUFI06G17200 ORUFI06G17210 ORUFI06G17220 ORUFI06G17230 ORUFI06G17240 ORUFI06G17260 ORUFI06G17280 ORUFI06G17330
ORUFI06G17340 ORUFI06G17370 ORUFI06G17380 ORUFI06G17390 ORUFI06G17400 ORUFI06G17440 ORUFI06G17480 ORUFI06G17490 ORUFI06G17550 ORUFI06G17570 ORUFI06G17610 ORUFI06G17720 ORUFI06G17730 ORUFI06G17770 ORUFI06G17790 ORUFI06G17800 ORUFI06G17810 ORUFI06G17840 ORUFI06G17880 ORUFI06G17920 ORUFI06G17930 ORUFI06G17950 ORUFI06G17960 ORUFI06G17970 ORUFI06G18000
ORUFI06G18060 ORUFI06G18150 ORUFI06G18160 ORUFI06G18170 ORUFI06G18190 ORUFI06G18200 ORUFI06G18210 ORUFI06G18220 ORUFI06G18230 ORUFI06G18310 ORUFI06G18320 ORUFI06G18340 ORUFI06G18350 ORUFI06G18390 ORUFI06G18410 ORUFI06G18420 ORUFI06G18430 ORUFI06G18450 ORUFI06G18460 ORUFI06G18490 ORUFI06G18500 ORUFI06G18560 ORUFI06G18570 ORUFI06G18580 ORUFI06G18600
ORUFI06G18640 ORUFI06G18670 ORUFI06G18760 ORUFI06G18840 ORUFI06G18930 ORUFI06G18950 ORUFI06G18960 ORUFI06G18980 ORUFI06G19020 ORUFI06G19080 ORUFI06G19100 ORUFI06G19110 ORUFI06G19120 ORUFI06G19130 ORUFI06G19150 ORUFI06G19160 ORUFI06G19210 ORUFI06G19230 ORUFI06G19250 ORUFI06G19290 ORUFI06G19310 ORUFI06G19340 ORUFI06G19350 ORUFI06G19360 ORUFI06G19370
ORUFI06G19380 ORUFI06G19400 ORUFI06G19410 ORUFI06G19420 ORUFI06G19440 ORUFI06G19470 ORUFI06G19480 ORUFI06G19520 ORUFI06G19530 ORUFI06G19580 ORUFI06G19590 ORUFI06G19600 ORUFI06G19610 ORUFI06G19620 ORUFI06G19630 ORUFI06G19640 ORUFI06G19650 ORUFI06G19680 ORUFI06G19750 ORUFI06G19760 ORUFI06G19770 ORUFI06G19780 ORUFI06G19790 ORUFI06G19800 ORUFI06G19860
ORUFI06G19870 ORUFI06G19880 ORUFI06G19930 ORUFI06G19960 ORUFI06G19970 ORUFI06G19990 ORUFI06G20030 ORUFI06G20040 ORUFI06G20070 ORUFI06G20080 ORUFI06G20090 ORUFI06G20100 ORUFI06G20130 ORUFI06G20140 ORUFI06G20150 ORUFI06G20160 ORUFI06G20210 ORUFI06G20250 ORUFI06G20270 ORUFI06G20290 ORUFI06G20310 ORUFI06G20370 ORUFI06G20420 ORUFI06G20470 ORUFI06G20480
ORUFI06G20500 ORUFI06G20540 ORUFI06G20590 ORUFI06G20610 ORUFI06G20620 ORUFI06G20630 ORUFI06G20660 ORUFI06G20680 ORUFI06G20700 ORUFI06G20790 ORUFI06G20800 ORUFI06G20830 ORUFI06G20890 ORUFI06G20980 ORUFI06G21010 ORUFI06G21020 ORUFI06G21030 ORUFI06G21050 ORUFI06G21070 ORUFI06G21080 ORUFI06G21090 ORUFI06G21110 ORUFI06G21170 ORUFI06G21180 ORUFI06G21230
ORUFI06G21260 ORUFI06G21310 ORUFI06G21320 ORUFI06G21330 ORUFI06G21340 ORUFI06G21350 ORUFI06G21370 ORUFI06G21400 ORUFI06G21440 ORUFI06G21450 ORUFI06G21480 ORUFI06G21490 ORUFI06G21510 ORUFI06G21530 ORUFI06G21550 ORUFI06G21560 ORUFI06G21590 ORUFI06G21600 ORUFI06G21610 ORUFI06G21620 ORUFI06G21640 ORUFI06G21670 ORUFI06G21690 ORUFI06G21720 ORUFI06G21730
ORUFI06G21740 ORUFI06G21760 ORUFI06G21800 ORUFI06G21850 ORUFI06G21860 ORUFI06G21880 ORUFI06G21900 ORUFI06G21910 ORUFI06G21920 ORUFI06G21970 ORUFI06G21990 ORUFI06G22020 ORUFI06G22030 ORUFI06G22100 ORUFI06G22150 ORUFI06G22160 ORUFI06G22180 ORUFI06G22190 ORUFI06G22210 ORUFI06G22240 ORUFI06G22260 ORUFI06G22310 ORUFI06G22330 ORUFI06G22360 ORUFI06G22370
ORUFI06G22380 ORUFI06G22390 ORUFI06G22400 ORUFI06G22410 ORUFI06G22420 ORUFI06G22430 ORUFI06G22450 ORUFI06G22460 ORUFI06G22470 ORUFI06G22480 ORUFI06G22510 ORUFI06G22520 ORUFI06G22530 ORUFI06G22540 ORUFI06G22590 ORUFI06G22600 ORUFI06G22630 ORUFI06G22640 ORUFI06G22660 ORUFI06G22730 ORUFI06G22740 ORUFI06G22770 ORUFI06G22790 ORUFI06G22820 ORUFI06G22860
ORUFI06G22870 ORUFI06G22880 ORUFI06G22900 ORUFI06G22910 ORUFI06G22920 ORUFI06G22930 ORUFI06G22950 ORUFI06G22960 ORUFI06G22990 ORUFI06G23020 ORUFI06G23030 ORUFI06G23040 ORUFI06G23050 ORUFI06G23080 ORUFI06G23100 ORUFI06G23170 ORUFI06G23180 ORUFI06G23190 ORUFI06G23240 ORUFI06G23250 ORUFI06G23330 ORUFI06G23350 ORUFI06G23360 ORUFI06G23390 ORUFI06G23400
ORUFI06G23410 ORUFI06G23420 ORUFI06G23430 ORUFI06G23460 ORUFI06G23470 ORUFI06G23500 ORUFI06G23550 ORUFI06G23560 ORUFI06G23570 ORUFI06G23580 ORUFI06G23600 ORUFI06G23610 ORUFI06G23620 ORUFI06G23630 ORUFI06G23650 ORUFI06G23670 ORUFI06G23710 ORUFI06G23720 ORUFI06G23730 ORUFI06G23750 ORUFI06G23760 ORUFI06G23770 ORUFI06G23790 ORUFI06G23810 ORUFI06G23870
ORUFI06G23890 ORUFI06G23910 ORUFI06G23920 ORUFI06G23950 ORUFI06G23960 ORUFI06G23980 ORUFI06G24020 ORUFI06G24060 ORUFI06G24100 ORUFI06G24110 ORUFI06G24120 ORUFI06G24150 ORUFI06G24160 ORUFI06G24170 ORUFI06G24210 ORUFI06G24250 ORUFI06G24260 ORUFI06G24270 ORUFI06G24300 ORUFI06G24350 ORUFI06G24360 ORUFI06G24370 ORUFI06G24380 ORUFI06G24420 ORUFI06G24430
ORUFI06G24470 ORUFI06G24500 ORUFI06G24520 ORUFI06G24570 ORUFI06G24580 ORUFI06G24590 ORUFI06G24630 ORUFI06G24660 ORUFI06G24670 ORUFI06G24680 ORUFI06G24720 ORUFI06G24740 ORUFI06G24750 ORUFI06G24760 ORUFI06G24850 ORUFI06G24870 ORUFI06G24890 ORUFI06G24910 ORUFI06G24920 ORUFI06G24960 ORUFI06G24970 ORUFI06G24980 ORUFI06G24990 ORUFI06G25010 ORUFI06G25030
ORUFI06G25040 ORUFI06G25050 ORUFI06G25100 ORUFI06G25120 ORUFI06G25170 ORUFI06G25190 ORUFI06G25200 ORUFI06G25230 ORUFI06G25240 ORUFI06G25250 ORUFI06G25260 ORUFI06G25270 ORUFI06G25290 ORUFI06G25320 ORUFI06G25330 ORUFI06G25340 ORUFI06G25410 ORUFI06G25450 ORUFI06G25460 ORUFI06G25470 ORUFI06G25530 ORUFI06G25560 ORUFI06G25590 ORUFI06G25640 ORUFI06G25650
ORUFI06G25670 ORUFI06G25710 ORUFI06G25730 ORUFI06G25740 ORUFI06G25770 ORUFI06G25800 ORUFI06G25810 ORUFI06G25820 ORUFI06G25830 ORUFI06G25840 ORUFI06G25860 ORUFI06G25890 ORUFI06G25900 ORUFI06G25950 ORUFI06G25960 ORUFI06G25990 ORUFI06G26000 ORUFI06G26010 ORUFI06G26020 ORUFI06G26040 ORUFI06G26060 ORUFI06G26070 ORUFI06G26100 ORUFI06G26150 ORUFI06G26170
ORUFI06G26180 ORUFI06G26200 ORUFI06G26210 ORUFI06G26220 ORUFI06G26270 ORUFI06G26310 ORUFI06G26330 ORUFI06G26370 ORUFI06G26390 ORUFI06G26400 ORUFI06G26550 ORUFI06G26560 ORUFI06G26590 ORUFI06G26600 ORUFI06G26620 ORUFI06G26630 ORUFI06G26640 ORUFI06G26650 ORUFI06G26670 ORUFI06G26680 ORUFI06G26690 ORUFI06G26700 ORUFI06G26740 ORUFI06G26760 ORUFI06G26780
ORUFI06G26810 ORUFI06G26840 ORUFI06G26850 ORUFI06G26900 ORUFI06G26910 ORUFI06G26930 ORUFI06G26940 ORUFI06G26960 ORUFI06G27000 ORUFI06G27040 ORUFI06G27050 ORUFI06G27070 ORUFI06G27090 ORUFI06G27100 ORUFI06G27110 ORUFI06G27140 ORUFI06G27150 ORUFI06G27180 ORUFI06G27200 ORUFI06G27210 ORUFI06G27220 ORUFI06G27230 ORUFI06G27240 ORUFI06G27250 ORUFI06G27270
ORUFI06G27280 ORUFI06G27350 ORUFI06G27370 ORUFI06G27380 ORUFI06G27390 ORUFI06G27410 ORUFI06G27420 ORUFI06G27430 ORUFI06G27440 ORUFI06G27450 ORUFI06G27460 ORUFI06G27470 ORUFI06G27490 ORUFI06G27500 ORUFI06G27520 ORUFI06G27530 ORUFI06G27540 ORUFI06G27570 ORUFI06G27630 ORUFI06G27670 ORUFI06G27680 ORUFI06G27690 ORUFI06G27700 ORUFI06G27710 ORUFI06G27720
ORUFI06G27740 ORUFI06G27750 ORUFI06G27770 ORUFI06G27800 ORUFI06G27810 ORUFI06G27920 ORUFI06G27940 ORUFI06G27960 ORUFI06G27970 ORUFI06G27980 ORUFI06G28030 ORUFI06G28040 ORUFI06G28050 ORUFI06G28080 ORUFI06G28100 ORUFI06G28110 ORUFI06G28140 ORUFI06G28160 ORUFI06G28170 ORUFI06G28190 ORUFI06G28200 ORUFI06G28210 ORUFI06G28220 ORUFI06G28230 ORUFI06G28240
ORUFI06G28250 ORUFI06G28260 ORUFI06G28270 ORUFI06G28280 ORUFI06G28320 ORUFI06G28330 ORUFI06G28360 ORUFI06G28380 ORUFI06G28390 ORUFI06G28440 ORUFI06G28480 ORUFI06G28520 ORUFI06G28540 ORUFI06G28620 ORUFI06G28630 ORUFI06G28640 ORUFI06G28660 ORUFI06G28670 ORUFI06G28690 ORUFI06G28710 ORUFI06G28730 ORUFI06G28770 ORUFI06G28790 ORUFI06G28860 ORUFI06G28910
ORUFI06G28920 ORUFI06G28930 ORUFI06G28940 ORUFI06G28960 ORUFI06G28980 ORUFI06G28990 ORUFI06G29000 ORUFI06G29020 ORUFI06G29050 ORUFI06G29070 ORUFI06G29080 ORUFI06G29090 ORUFI06G29100 ORUFI06G29120 ORUFI06G29130 ORUFI06G29150 ORUFI06G29160 ORUFI06G29170 ORUFI06G29190 ORUFI06G29200 ORUFI06G29220 ORUFI06G29230 ORUFI06G29260 ORUFI06G29270 ORUFI06G29280
ORUFI06G29300 ORUFI06G29330 ORUFI06G29350 ORUFI06G29370 ORUFI06G29380 ORUFI06G29390 ORUFI06G29400 ORUFI06G29430 ORUFI06G29440 ORUFI06G29470 ORUFI06G29480 ORUFI06G29500 ORUFI06G29510 ORUFI06G29520 ORUFI06G29540 ORUFI06G29660 ORUFI06G29680 ORUFI06G29700 ORUFI06G29710 ORUFI06G29730 ORUFI06G29780 ORUFI06G29790 ORUFI06G29800 ORUFI06G29840 ORUFI06G29860
ORUFI06G29870 ORUFI06G29910 ORUFI06G29960 ORUFI06G29970 ORUFI06G30000 ORUFI06G30050 ORUFI06G30060 ORUFI06G30080 ORUFI06G30090 ORUFI06G30150 ORUFI06G30160 ORUFI06G30170 ORUFI06G30180 ORUFI06G30190 ORUFI06G30210 ORUFI06G30250 ORUFI06G30260 ORUFI06G30290 ORUFI06G30300 ORUFI06G30310 ORUFI06G30330 ORUFI07G00010 ORUFI07G00030 ORUFI07G00060 ORUFI07G00110
ORUFI07G00120 ORUFI07G00130 ORUFI07G00140 ORUFI07G00150 ORUFI07G00190 ORUFI07G00200 ORUFI07G00210 ORUFI07G00230 ORUFI07G00260 ORUFI07G00280 ORUFI07G00300 ORUFI07G00360 ORUFI07G00440 ORUFI07G00450 ORUFI07G00510 ORUFI07G00530 ORUFI07G00560 ORUFI07G00570 ORUFI07G00630 ORUFI07G00650 ORUFI07G00670 ORUFI07G00690 ORUFI07G00710 ORUFI07G00740 ORUFI07G00750
ORUFI07G00800 ORUFI07G00820 ORUFI07G00840 ORUFI07G00870 ORUFI07G00880 ORUFI07G00920 ORUFI07G00930 ORUFI07G00940 ORUFI07G00950 ORUFI07G00990 ORUFI07G01000 ORUFI07G01010 ORUFI07G01050 ORUFI07G01060 ORUFI07G01100 ORUFI07G01240 ORUFI07G01250 ORUFI07G01300 ORUFI07G01360 ORUFI07G01370 ORUFI07G01380 ORUFI07G01400 ORUFI07G01410 ORUFI07G01440 ORUFI07G01450
ORUFI07G01480 ORUFI07G01490 ORUFI07G01500 ORUFI07G01510 ORUFI07G01550 ORUFI07G01560 ORUFI07G01570 ORUFI07G01580 ORUFI07G01610 ORUFI07G01620 ORUFI07G01640 ORUFI07G01650 ORUFI07G01660 ORUFI07G01670 ORUFI07G01680 ORUFI07G01690 ORUFI07G01760 ORUFI07G01780 ORUFI07G01790 ORUFI07G01860 ORUFI07G01990 ORUFI07G02000 ORUFI07G02020 ORUFI07G02030 ORUFI07G02050
ORUFI07G02060 ORUFI07G02070 ORUFI07G02080 ORUFI07G02090 ORUFI07G02100 ORUFI07G02130 ORUFI07G02170 ORUFI07G02190 ORUFI07G02200 ORUFI07G02210 ORUFI07G02230 ORUFI07G02240 ORUFI07G02270 ORUFI07G02320 ORUFI07G02350 ORUFI07G02360 ORUFI07G02400 ORUFI07G02420 ORUFI07G02440 ORUFI07G02490 ORUFI07G02500 ORUFI07G02510 ORUFI07G02520 ORUFI07G02550 ORUFI07G02560
ORUFI07G02570 ORUFI07G02580 ORUFI07G02590 ORUFI07G02610 ORUFI07G02620 ORUFI07G02630 ORUFI07G02640 ORUFI07G02660 ORUFI07G02680 ORUFI07G02690 ORUFI07G02700 ORUFI07G02780 ORUFI07G02840 ORUFI07G02870 ORUFI07G02880 ORUFI07G02910 ORUFI07G02920 ORUFI07G02940 ORUFI07G02980 ORUFI07G03010 ORUFI07G03020 ORUFI07G03040 ORUFI07G03050 ORUFI07G03070 ORUFI07G03080
ORUFI07G03100 ORUFI07G03110 ORUFI07G03120 ORUFI07G03130 ORUFI07G03160 ORUFI07G03170 ORUFI07G03180 ORUFI07G03190 ORUFI07G03200 ORUFI07G03210 ORUFI07G03220 ORUFI07G03230 ORUFI07G03240 ORUFI07G03250 ORUFI07G03290 ORUFI07G03300 ORUFI07G03320 ORUFI07G03330 ORUFI07G03360 ORUFI07G03370 ORUFI07G03380 ORUFI07G03410 ORUFI07G03440 ORUFI07G03460 ORUFI07G03480
ORUFI07G03510 ORUFI07G03520 ORUFI07G03580 ORUFI07G03600 ORUFI07G03610 ORUFI07G03620 ORUFI07G03640 ORUFI07G03670 ORUFI07G03690 ORUFI07G03700 ORUFI07G03760 ORUFI07G03780 ORUFI07G03790 ORUFI07G03840 ORUFI07G03850 ORUFI07G03860 ORUFI07G03900 ORUFI07G03910 ORUFI07G03920 ORUFI07G03960 ORUFI07G03980 ORUFI07G03990 ORUFI07G04020 ORUFI07G04060 ORUFI07G04080
ORUFI07G04110 ORUFI07G04120 ORUFI07G04170 ORUFI07G04200 ORUFI07G04210 ORUFI07G04230 ORUFI07G04270 ORUFI07G04280 ORUFI07G04290 ORUFI07G04300 ORUFI07G04310 ORUFI07G04350 ORUFI07G04360 ORUFI07G04380 ORUFI07G04420 ORUFI07G04430 ORUFI07G04460 ORUFI07G04470 ORUFI07G04490 ORUFI07G04500 ORUFI07G04510 ORUFI07G04520 ORUFI07G04550 ORUFI07G04570 ORUFI07G04630

Regulon: ORUFI01G08530 targets
